Alpha-ribazole biosynthesis in Deferribacter autotrophicus

Class: Nucleoside biosynthesis. Proteins placed by automatic annotation (unreviewed entries).

Sub-pathway: alpha-ribazole from 5,6-dimethylbenzimidazole
Step 1 of 2: nicotinate-nucleotide--dimethylbenzimidazole phosphoribosyltransferase (EC 2.4.2.21). Genes: cobT (FHQ18_08855, A0A5A8F472)
  5,6-dimethylbenzimidazole + nicotinate beta-D-ribonucleotide = alpha-ribazole 5'-phosphate + nicotinate + H(+) [RHEA:11196]
